# Bacterial chemotaxis - Sinomonas cyclohexanicum
KEGG pathway ccyc02030
Organism: Sinomonas cyclohexanicum (Prokaryotes > Bacteria > Actinomycetota > Sinomonas)
The steps and any description are KEGG's general ones. This genome's genes are matched to them by orthology.
Class: Cellular Processes > Cell motility

Chemotaxis is the process by which cells sense chemical gradients in their environment and then move towards more favorable conditions. In chemotaxis, events at the receptors control autophosphorylation of the CheA histidine kinase, and the phosphohistidine is the substrate for the response regulator CheY, which catalyzes the transfer of the phosphoryl group to a conserved aspartate. The resulting CheY-P can interact with the switch mechanism in the motor. This interaction causes a change in behavior, such as in direction or speed of rotation of flagella.

Interactions and regulation (reference wiring, genes placed by orthology):
Key: -> activation, -| inhibition, => induced expression, =| repressed expression, --- binding, -+- dissociation, ..> indirect effect, -/- lost interaction, ... state change.
Maltose -> SCMU_08070 [malE]

Genes:
SCMU_08070: maltose/maltodextrin transport system substrate-binding protein [K10108]
